# SLC39A3
Organism: Homo sapiens
Evidence: text mining, prediction, high-throughput screens or automatic expansion of pathway diagrams; not curated as such by hand
Identifier: Q9BRY0
Protein name: Zinc transporter ZIP3

Text-mined or predicted regulation:
Transcription factors without a cited paper, each regulates transcription of SLC39A3: CEBPA, CTCF, E2F1, EGR1, ETS1, FOS, FOXP1, MITF, TAL1, TFAP2C [PAZAR, DoRothEA confidence D]; CEBPZ, ZBTB11, ZNF639 [ReMap, DoRothEA confidence D]; E2F4 [ARACNe-GTEx, PAZAR, DoRothEA confidence D]; PBX3, REST [ENCODE-proximal]